A KEGG organism pathway
Organism: Euwallacea similis (Eukaryotes > Animals > Insects > Coleoptera)
Genes are placed on KEGG's reference pathway by orthology. The organism may not use every step.

Interactions and regulation (reference wiring, genes placed by orthology):
  PAN2 binds PAN3.
  pAbp/136419734 [PABPC] binds 136410032 [TOB]/136411376 [TOB].
  pAbp/136419734 [PABPC] activates PAN3 by binding.
  pAbp/136419734 [PABPC] activates Pop2.

Genes:
  Dcps (136414361): (RefSeq) m7GpppX diphosphatase [K12584; EC 3.6.1.59]
  Csl4 (136418654): (RefSeq) exosome complex component CSL4 [K07573]
  Rrp4 (136412102): (RefSeq) exosome complex component RRP4 [K03679]
  Rrp40 (136414684): (RefSeq) exosome complex component RRP40 [K03681]
  136412901: exosome complex component RRP43-like [K12586]
  Mtr3 (136410706): (RefSeq) exosome complex component MTR3 [K12587]
  Rrp42 (136415378): (RefSeq) exosome complex component RRP42 [K12589]
  Ski6 (136420050): (RefSeq) exosome complex component RRP41 [K11600]
  Rrp46 (136419778): (RefSeq) exosome complex component RRP46 [K12590]
  Rrp45 (136416166): (RefSeq) exosome complex component RRP45 [K03678]
  Dis3 (136410724): (RefSeq) exosome complex exonuclease RRP44 [K12585; EC 3.1.13.-]
  136412136: exosome complex component 10 homolog [K12591; EC 3.1.13.-]
  Rrp47 (136414308): (RefSeq) nuclear nucleic acid-binding protein C1D [K12592]
  Mpp6 (136416808): (RefSeq) M-phase phosphoprotein 6 [K12593]
  136414972: terminal nucleotidyltransferase 4B-like isoform X1 [K03514; EC 2.7.7.19]
  Mtr4 (136418742): (RefSeq) exosome RNA helicase MTR4 [K12598; EC 5.6.2.6]
  tst (136410661): (RefSeq) superkiller complex protein 2 [K12599; EC 5.6.2.6]
  136410741: tetratricopeptide repeat protein 37 isoform X1 [K12600]
  136412145: superkiller complex protein 8 [K12602]
  twin (136409081): (RefSeq) CCR4-NOT transcription complex subunit 6-like [K12603; EC 3.1.13.4]
  Not1 (136411948): (RefSeq) CCR4-NOT transcription complex subunit 1 isoform X1 [K12604]
  Rga (136410873): (RefSeq) CCR4-NOT transcription complex subunit 2 isoform X1 [K12605]
  Not3 (136411545): (RefSeq) CCR4-NOT transcription complex subunit 3 [K12580]
  Cnot4 (136412688): (RefSeq) homeobox protein 5 isoform X1 [K10643; EC 2.3.2.27]
  Pop2 (136408320): (RefSeq) CCR4-NOT transcription complex subunit 7 [K12581]
  Rcd-1 (136418432): (RefSeq) CCR4-NOT transcription complex subunit 9 isoform X1 [K12606]
  Not10 (136420190): (RefSeq) CCR4-NOT transcription complex subunit 10 [K12607]
  136409041: ATP-dependent DNA/RNA helicase DHX36-like isoform X1 [K14442; EC 5.6.2.6]
  136411242: poly(A)-specific ribonuclease PARN-like [K01148; EC 3.1.13.4]
  136413606: pre-piRNA 3'-exonuclease trimmer-like isoform X1 [K01148; EC 3.1.13.4]
  136410032: protein Tob1-like [K14443]
  136411376: maternal B9.15 protein-like [K14443]
  pAbp (136417323): (RefSeq) polyadenylate-binding protein 1A [K13126]
  136419734: polyadenylate-binding protein 1-like isoform X1 [K13126]
  PAN2 (136418564): (RefSeq) PAN2-PAN3 deadenylation complex catalytic subunit PAN2 [K12571; EC 3.1.13.4]
  PAN3 (136415491): (RefSeq) PAN2-PAN3 deadenylation complex subunit pan3 [K12572]
  DCP1 (136408208): (RefSeq) mRNA-decapping enzyme 1A isoform X1 [K12611; EC 3.-.-.-]
  DCP2 (136416694): (RefSeq) m7GpppN-mRNA hydrolase [K12613; EC 3.6.1.62]
  me31B (136413222): (RefSeq) ATP-dependent RNA helicase me31b [K12614; EC 5.6.2.7]
  Edc3 (136408263): (RefSeq) enhancer of mRNA-decapping protein 3 [K12615]
  Ge-1 (136415816): (RefSeq) enhancer of mRNA-decapping protein 4 homolog [K12616]
  Patr-1 (136416581): (RefSeq) protein PAT1 homolog 1 [K12617]
  pcm (136417054): (RefSeq) 5'-3' exoribonuclease 1 [K12618; EC 3.1.13.-]
  Rat1 (136417579): (RefSeq) 5'-3' exoribonuclease 2 homolog isoform X1 [K12619; EC 3.1.13.-]
  LSm1 (136415724): (RefSeq) U6 snRNA-associated Sm-like protein LSm1 [K12620]
  136415585: U6 snRNA-associated Sm-like protein LSm2 [K12621]
  LSm3 (136414071): (RefSeq) U6 snRNA-associated Sm-like protein LSm3 [K12622]
  136420098: U6 snRNA-associated Sm-like protein LSm4 isoform X1 [K12623]
  136411489: U6 snRNA-associated Sm-like protein LSm5 [K12624]
  136418088: U6 snRNA-associated Sm-like protein LSm6 [K12625]
  LSm7 (136408964): (RefSeq) U6 snRNA-associated Sm-like protein LSm7 [K12626]
  136412569: U6 snRNA-associated Sm-like protein LSm8 [K12627]
  136412674: enolase [K01689; EC 4.2.1.11]
  Eno (136413042): (RefSeq) enolase [K01689; EC 4.2.1.11]
  PNPase (136408198): (RefSeq) polyribonucleotide nucleotidyltransferase 1, mitochondrial [K00962; EC 2.7.7.8]
  Pfk (136414326): (RefSeq) ATP-dependent 6-phosphofructokinase isoform X1 [K00850; EC 2.7.1.11]
  Hsc70-5 (136412855): (RefSeq) heat shock 70 kDa protein cognate 5 [K04043]
  Hsp60A (136418263): (RefSeq) heat shock protein 60A [K04077; EC 5.6.1.7]
  136412538: CCA tRNA nucleotidyltransferase 1, mitochondrial-like [K00970; EC 2.7.7.19]

The pathway described above: RNA degradation - Euwallacea similis
KEGG pathway esim03018
Class: Genetic Information Processing > Folding, sorting and degradation
